A KEGG organism pathway
Organism: Betaproteobacteria bacterium GR16-43 (Prokaryotes > Bacteria > Betaproteobacteria > unclassified Betaproteobacteria)
Projected from a reference pathway through KEGG orthologs, so not all of it need apply to this organism.

[Interactions and regulation (reference wiring, genes placed by orthology)]
Magnesium sulfate is linked to BWI17_09555 [evgS] (relation type not given).
Nicotinate is linked to BWI17_09555 [evgS] (relation type not given).

[Genes]
BWI17_09555: hypothetical protein [K07679; EC 2.7.13.3]
BWI17_05010: hypothetical protein [K12340]

This pathway is Pertussis - Betaproteobacteria bacterium GR16-43.
KEGG pathway beba05133
Class: Human Diseases > Infectious disease: bacterial
